A KEGG organism pathway
Organism: Leptospira tipperaryensis (Prokaryotes > Bacteria > Spirochaetota > Leptospira)
Genes are placed on KEGG's reference pathway by orthology. The organism may not use every step.

Interactions and regulation (reference wiring, genes placed by orthology)
Sulfate/Thiosulfate is linked to the complex of A0128_06715 [cysA] + A0128_06720 [cysW] + A0128_06725 [cysU] (relation type not given).
Orthophosphate is linked to A0128_21420 [pstS] (relation type not given).
Lipopolysaccharide is linked to the complex of A0128_14475 [wzt] + A0128_14480 [wzm] (relation type not given).
Molybdate is linked to the complex of A0128_06710 [modC] + A0128_06700 [modB] + A0128_06705 [modA] (relation type not given).
Lipoprotein is linked to the complex of A0128_18195 [lolD] group (A0128_18195 [lolD], A0128_12600 [lolD], A0128_12830 [lolD], A0128_08030 [lolD]) + A0128_18200 [lolC_E_F]/A0128_08025 [lolC_E_F]/A0128_12835 [lolC_E_F] (relation type not given).
Lipopolysaccharide is linked to the complex of A0128_09850 [lptB] + A0128_02600 [lptG] + A0128_14790 [lptF] (relation type not given).
Heme is linked to the complex of A0128_15575 [ccmA] + A0128_15570 [ccmB] + A0128_15565 [ccmC] (relation type not given).
D-Methionine is linked to the complex of A0128_04830 [metN] + A0128_04835 [metI] + A0128_04825 [metQ] (relation type not given).
Phospholipid is linked to the complex of A0128_08800 [mlaF] + A0128_08805 [mlaE] + A0128_08795 [mlaD] (relation type not given).

Genes
A0128_06735: ABC transporter permease [K23163]
A0128_06730: ABC transporter permease [K23163]
A0128_06725: sulfate ABC transporter permease subunit CysT [K02046]
A0128_06720: sulfate ABC transporter permease subunit CysW [K02047]
A0128_06715: sulfate ABC transporter ATP-binding protein [K02045; EC 7.3.2.3]
A0128_06705: molybdate ABC transporter substrate-binding protein [K02020]
A0128_06700: molybdenum ABC transporter permease subunit [K02018]
A0128_06710: ABC transporter ATP-binding protein [K02017; EC 7.3.2.5]
A0128_08795: ABC transporter substrate-binding protein [K02067]
A0128_08805: ABC transporter permease [K02066]
A0128_08800: ABC transporter ATP-binding protein [K02065]
A0128_21420: phosphate ABC transporter [K02040]
A0128_04825: metal ABC transporter substrate-binding protein [K02073]
A0128_04835: methionine ABC transporter permease [K02072]
A0128_04830: ABC transporter ATP-binding protein [K02071]
A0128_13265: ABC transporter substrate-binding protein [K13893]
A0128_18765: peptide ABC transporter permease [K13894]
A0128_18770: ABC transporter permease [K13895]
A0128_14480: ABC transporter permease [K09690]
A0128_14475: ABC transporter ATP-binding protein [K09691; EC 7.5.2.14]
A0128_18200: multidrug ABC transporter substrate-binding protein [K09808]
A0128_08025: permease [K09808]
A0128_12835: permease [K09808]
A0128_18195: permease [K09810; EC 7.6.2.-]
A0128_12600: ABC transporter [K09810; EC 7.6.2.-]
A0128_12830: ATP-binding protein [K09810; EC 7.6.2.-]
A0128_08030: ATP-binding protein [K09810; EC 7.6.2.-]
A0128_15565: ABC transporter permease [K02195]
A0128_15570: ABC transporter permease [K02194]
A0128_15575: ABC transporter ATP-binding protein [K02193; EC 7.6.2.5]
A0128_14790: permease [K07091]
A0128_02600: permease [K11720]
A0128_09850: ABC transporter ATP-binding protein [K06861; EC 7.5.2.5]
A0128_19860: hypothetical protein [K19341]
A0128_19855: ABC transporter ATP-binding protein [K19340]
A0128_02645: ABC transporter permease [K11085; EC 7.5.2.6]

The pathway described above: ABC transporters - Leptospira tipperaryensis
KEGG pathway laj02010
Class: Environmental Information Processing > Membrane transport
